Tetrahydrofolate biosynthesis in Halostreptopolyspora alba

Class: Cofactor biosynthesis. Proteins placed by automatic annotation (unreviewed entries).

Sub-pathway: 2-amino-4-hydroxy-6-hydroxymethyl-7,8-dihydropteridine diphosphate from 7,8-dihydroneopterin triphosphate
Step 3 of 4: dihydroneopterin aldolase (EC 4.1.2.25). Genes: folB (EFW17_20495, A0A3N0E2M7)
  7,8-dihydroneopterin = 6-hydroxymethyl-7,8-dihydropterin + glycolaldehyde [RHEA:10540]
Step 4 of 4: 2-amino-4-hydroxy-6-hydroxymethyldihydropteridine diphosphokinase (EC 2.7.6.3). Genes: folK (EFW17_20500, A0A3N0E2E5)
  6-hydroxymethyl-7,8-dihydropterin + ATP = (7,8-dihydropterin-6-yl)methyl diphosphate + AMP + H(+) [RHEA:11412]

Sub-pathway: 7,8-dihydrofolate from 2-amino-4-hydroxy-6-hydroxymethyl-7,8-dihydropteridine diphosphate and 4-aminobenzoate
Step 1 of 2: dihydropteroate synthase (EC 2.5.1.15). Genes: folP (EFW17_20485, A0A3N0E2I2)
  (7,8-dihydropterin-6-yl)methyl diphosphate + 4-aminobenzoate = 7,8-dihydropteroate + diphosphate [RHEA:19949]
